A KEGG organism pathway
Organism: Citrobacter braakii (Prokaryotes > Bacteria > Enterobacteria > Citrobacter)
Projected from a reference pathway through KEGG orthologs, so not all of it need apply to this organism.

Reaction sequence 1:
Step 1: Pyruvate + Thiamin diphosphate => 2-(alpha-Hydroxyethyl)thiamine diphosphate. Pyruvate + Thiamin diphosphate <=> 2-(alpha-Hydroxyethyl)thiamine diphosphate + CO2 (R00014, EC 1.2.4.1). Catalysed by pyruvate dehydrogenase E1 component: aceE (A6J81_12810).
Step 2: 2-(alpha-Hydroxyethyl)thiamine diphosphate + Enzyme N6-(lipoyl)lysine <=> [Dihydrolipoyllysine-residue acetyltransferase] S-acetyldihydrolipoyllysine + Thiamin diphosphate (R03270, EC 1.2.4.1). Catalysed by pyruvate dehydrogenase E1 component: aceE.
Step 3: [Dihydrolipoyllysine-residue acetyltransferase] S-acetyldihydrolipoyllysine <=> Acetyl-CoA + Enzyme N6-(dihydrolipoyl)lysine. Acetyl-CoA + Enzyme N6-(dihydrolipoyl)lysine <=> CoA + [Dihydrolipoyllysine-residue acetyltransferase] S-acetyldihydrolipoyllysine (R02569, EC 2.3.1.12). Catalysed by pyruvate dehydrogenase E2 component (dihydrolipoyllysine-residue acetyltransferase): aceF (A6J81_12805).
  Alternative to steps 1-3: Pyruvate => Acetyl-CoA. Pyruvate + CoA + NAD+ <=> Acetyl-CoA + CO2 + NADH + H+ (R00209, EC 1.2.1.104). Catalysed by pyruvate dehydrogenase E1 component: aceE; dihydrolipoyl dehydrogenase: lpdA (A6J81_12800); pyruvate dehydrogenase E2 component (dihydrolipoyllysine-residue acetyltransferase): aceF. Alternatively: 2 Reduced ferredoxin + Acetyl-CoA + CO2 + 2 H+ <=> 2 Oxidized ferredoxin + Pyruvate + CoA (R01196, EC 1.2.7.1). Catalysed by pyruvate-ferredoxin/flavodoxin oxidoreductase: nifJ (A6J81_04940). Alternatively: Pyruvate + CoA + Oxidized flavodoxin <=> Acetyl-CoA + CO2 + Reduced flavodoxin (R10866, EC 1.2.8.1). Catalysed by pyruvate-ferredoxin/flavodoxin oxidoreductase: nifJ.
Step 4: Enzyme N6-(dihydrolipoyl)lysine <=> Enzyme N6-(lipoyl)lysine. Enzyme N6-(dihydrolipoyl)lysine + NAD+ <=> Enzyme N6-(lipoyl)lysine + NADH + H+ (R07618, EC 1.8.1.4). Catalysed by dihydrolipoyl dehydrogenase: lpdA.

Reaction sequence 2:
Step 1: Acetyl-CoA <=> Acetyl phosphate. Acetyl-CoA + Orthophosphate <=> CoA + Acetyl phosphate (R00230, EC 2.3.1.8). Catalysed by phosphate acetyltransferase: A6J81_24740.
Step 2: Acetyl phosphate <=> Acetate. ATP + Acetate <=> ADP + Acetyl phosphate (R00315, EC 2.7.2.1). Catalysed by acetate kinase: A6J81_24745.

Reaction sequence 3:
Step 1: Phosphoenolpyruvate + CO2 => Oxaloacetate. Orthophosphate + Oxaloacetate <=> H2O + Phosphoenolpyruvate + CO2 (R00345, EC 4.1.1.31). Catalysed by phosphoenolpyruvate carboxylase: A6J81_15930.
Step 2: Oxaloacetate <=> (S)-Malate. (S)-Malate + NAD+ <=> Oxaloacetate + NADH + H+ (R00342, EC 1.1.1.37). Catalysed by malate dehydrogenase: A6J81_19700.

Further reactions:
  (S)-Malate <=> Pyruvate + CO2. (S)-Malate + NADP+ <=> Pyruvate + CO2 + NADPH + H+ (R00216, EC 1.1.1.40). Catalysed by malate dehydrogenase (oxaloacetate-decarboxylating)(NADP+): A6J81_24045.
  Pyruvate <=> Phosphoenolpyruvate. ATP + Pyruvate + H2O <=> AMP + Phosphoenolpyruvate + Orthophosphate (R00199, EC 2.7.9.2). Catalysed by pyruvate, water dikinase: A6J81_02915.
  Phosphoenolpyruvate => Pyruvate. ATP + Pyruvate <=> ADP + Phosphoenolpyruvate (R00200, EC 2.7.1.40). Catalysed by pyruvate kinase: pyk (A6J81_01825), A6J81_03080.
  Acetyl phosphate => Acetate. Acetyl phosphate + H2O <=> Acetate + Orthophosphate (R00317, EC 3.6.1.7). Catalysed by acylphosphatase: A6J81_07940.
  Acetyl-CoA + Formate <=> Pyruvate. Acetyl-CoA + Formate <=> CoA + Pyruvate (R00212, EC 2.3.1.54). Catalysed by formate C-acetyltransferase: pflB (A6J81_08250), pflB (A6J81_20320).
  Acetate <=> Acetyl adenylate. ATP + Acetate <=> Diphosphate + Acetyl adenylate (R00316, EC 6.2.1.1). Catalysed by acetyl-CoA synthetase: acs (A6J81_15220).
  Acetyl adenylate <=> Acetyl-CoA. Acetyl adenylate + CoA <=> AMP + Acetyl-CoA (R00236, EC 6.2.1.1). Catalysed by acetyl-CoA synthetase: acs.
  Acetyl-CoA => Acetoacetyl-CoA. 2 Acetyl-CoA <=> CoA + Acetoacetyl-CoA (R00238, EC 2.3.1.9). Catalysed by acetyl-CoA C-acetyltransferase: A6J81_04320, A6J81_21810.
  Acetyl-CoA => (S)-Malate. (S)-Malate + CoA <=> Acetyl-CoA + H2O + Glyoxylate (R00472, EC 2.3.3.9). Catalysed by malate synthase: A6J81_15620.
  (S)-Malate <=> Pyruvate. (S)-Malate + NAD+ <=> Pyruvate + CO2 + NADH + H+ (R00214, EC 1.1.1.38). Catalysed by malate dehydrogenase (oxaloacetate-decarboxylating): A6J81_04350, A6J81_22550.
  Pyruvate => Acetate. Pyruvate + Ubiquinone + H2O <=> Acetate + Ubiquinol + CO2 (R03145, EC 1.2.5.1). Catalysed by pyruvate dehydrogenase (quinone): A6J81_00605.
  Acetyl-CoA => Malonyl-CoA. ATP + Acetyl-CoA + HCO3- <=> ADP + Orthophosphate + Malonyl-CoA (R00742, EC 6.4.1.2). Catalysed by acetyl-CoA carboxylase, biotin carboxylase subunit: accC (A6J81_19580); acetyl-CoA carboxylase carboxyl transferase subunit alpha: A6J81_12425; acetyl-CoA carboxylase carboxyl transferase subunit beta: A6J81_24625; acetyl-CoA carboxylase biotin carboxyl carrier protein: A6J81_19585.
  Acetyl-CoA => alpha-Isopropylmalate. alpha-Isopropylmalate + CoA <=> Acetyl-CoA + 3-Methyl-2-oxobutanoic acid + H2O (R01213, EC 2.3.3.13). Catalysed by 2-isopropylmalate synthase: A6J81_13010.
  Pyruvate <=> (R)-Lactate. (R)-Lactate + Quinone <=> Pyruvate + Hydroquinone (R11591, EC 1.1.5.12). Catalysed by D-lactate dehydrogenase (quinone): A6J81_00390.
  (R)-Lactate <=> Pyruvate. (R)-Lactate + NAD+ <=> Pyruvate + NADH + H+ (R00704, EC 1.1.1.28). Catalysed by D-lactate dehydrogenase (quinone): A6J81_00390; D-lactate dehydrogenase: A6J81_04920.
  Oxaloacetate <=> Phosphoenolpyruvate. ATP + Oxaloacetate <=> ADP + Phosphoenolpyruvate + CO2 (R00341, EC 4.1.1.49). Catalysed by phosphoenolpyruvate carboxykinase (ATP): pckA (A6J81_18905).
  Phosphoenolpyruvate => Pyruvate. Nucleoside triphosphate + Pyruvate <=> NDP + Phosphoenolpyruvate (R02320, EC 2.7.1.40). Catalysed by pyruvate kinase: pyk, A6J81_03080.
  (S)-Malate <=> Fumarate. (S)-Malate <=> Fumarate + H2O (R01082, EC 4.2.1.2). Catalysed by fumarate hydratase D: A6J81_03130; fumarate hydratase, class I: A6J81_03710, A6J81_09375, A6J81_14905; fumarate hydratase, class II: fumC (A6J81_03715); fumarate hydratase E: A6J81_21395.
  Fumarate => Succinate. Quinone + Succinate <=> Hydroquinone + Fumarate (R02164, EC 1.3.5.1). Catalysed by succinate dehydrogenase flavoprotein subunit: A6J81_14725; succinate dehydrogenase iron-sulfur subunit: A6J81_14730; succinate dehydrogenase subunit C: A6J81_14735; succinate dehydrogenase subunit D: A6J81_14740.
  (S)-Malate <=> Oxaloacetate. (S)-Malate + FAD <=> Oxaloacetate + FADH2 (R01257, EC 1.1.5.4). Catalysed by malate dehydrogenase (quinone): mqo (A6J81_25065).
  Ethanol <=> Acetaldehyde. Ethanol + NADP+ <=> Acetaldehyde + NADPH + H+ (R00746, EC 1.1.1.2). Catalysed by alcohol/geraniol dehydrogenase (NADP+): A6J81_13970; alcohol dehydrogenase (NADP+): A6J81_05030.
  Acetaldehyde <=> Acetyl-CoA. Acetaldehyde + CoA + NAD+ <=> Acetyl-CoA + NADH + H+ (R00228, EC 1.2.1.10). Catalysed by aldehyde dehydrogenase: A6J81_24085; acetaldehyde dehydrogenase / alcohol dehydrogenase: A6J81_05800.
  Acetaldehyde <=> Acetate. Acetaldehyde + NADP+ + H2O <=> Acetate + NADPH + H+ (R00711, EC 1.2.1.-). Catalysed by aldehyde dehydrogenase: A6J81_17995.
  Ethanol <=> Acetaldehyde. Ethanol + NAD+ <=> Acetaldehyde + NADH + H+ (R00754, EC 1.1.1.1). Catalysed by S-(hydroxymethyl)glutathione dehydrogenase / alcohol dehydrogenase: A6J81_04770; alcohol dehydrogenase: A6J81_24095; acetaldehyde dehydrogenase / alcohol dehydrogenase: A6J81_05800; alcohol dehydrogenase: fucO (A6J81_16250), A6J81_17990.
  (R)-S-Lactoylglutathione => (R)-Lactate. (R)-S-Lactoylglutathione + H2O <=> Glutathione + (R)-Lactate (R01736, EC 3.1.2.6). Catalysed by hydroxyacylglutathione hydrolase: A6J81_08130, A6J81_12285.
  (R)-Lactaldehyde <=> Methylglyoxal. (R)-Lactaldehyde + NAD+ <=> Methylglyoxal + NADH + H+ (R02527, EC 1.1.1.79). Catalysed by glyoxylate/hydroxypyruvate reductase: A6J81_07480.
  Methylglyoxal => Pyruvate. Methylglyoxal + NAD+ + H2O <=> Pyruvate + NADH + H+ (R00203, EC 1.2.1.22). Catalysed by lactaldehyde dehydrogenase / glycolaldehyde dehydrogenase: A6J81_04845.
  (S)-Lactaldehyde => (S)-Lactate. (S)-Lactaldehyde + NAD+ + H2O <=> (S)-Lactate + NADH + H+ (R01446, EC 1.2.1.22). Catalysed by lactaldehyde dehydrogenase / glycolaldehyde dehydrogenase: A6J81_04845.
  Methylglyoxal => (R)-Lactate. (R)-Lactate <=> Methylglyoxal + H2O (R09796, EC 4.2.1.130). Catalysed by D-lactate dehydratase / protein deglycase: A6J81_03355.
  (R)-S-Lactoylglutathione <=> Methylglyoxal. (R)-S-Lactoylglutathione <=> Glutathione + Methylglyoxal (R02530, EC 4.4.1.5). Catalysed by lactoylglutathione lyase: A6J81_03520, A6J81_05040.

Other genes on the map:
  A6J81_17920: alpha-hydroxy-acid oxidizing protein [K29125; EC 1.1.5.15]
  A6J81_18180: glyoxylate/hydroxypyruvate reductase GhrB [K00090; EC 1.1.1.79, 1.1.1.81, 1.1.1.215]
  A6J81_06310: fumarylacetoacetate hydrolase family protein [K29029; EC 5.3.2.2]

The pathway described above: Pyruvate metabolism - Citrobacter braakii
KEGG pathway cbra00620
Class: Metabolism > Carbohydrate metabolism

Modules complete in this genome:
  Phosphate acetyltransferase-acetate kinase pathway, acetyl-CoA => acetate (M00579)
  CAM (Crassulacean acid metabolism), dark (M00168)
  Pyruvate oxidation, pyruvate => acetyl-CoA (M00307)
